A KEGG organism pathway
Organism: Actinosynnema mirum (Prokaryotes > Bacteria > Actinomycetota > Actinosynnema)
Derived from the reference map by orthology, which does not show that the pathway is active here.

Reactions:
  3-Oxo-OPC8-CoA => OPC6-CoA. OPC6-CoA + Acetyl-CoA <=> CoA + 3-Oxo-OPC8-CoA (R07891, EC 2.3.1.16). Catalysed by acetyl-CoA acyltransferase: Amir_1544.
  3-Oxo-OPC6-CoA => OPC4-CoA. OPC4-CoA + Acetyl-CoA <=> CoA + 3-Oxo-OPC6-CoA (R07895, EC 2.3.1.16). Catalysed by acetyl-CoA acyltransferase: Amir_1544.
  3-Oxo-OPC4-CoA => (+)-7-Isojasmonic acid CoA. (+)-7-Isojasmonic acid CoA + Acetyl-CoA <=> CoA + 3-Oxo-OPC4-CoA (R07899, EC 2.3.1.16). Catalysed by acetyl-CoA acyltransferase: Amir_1544.

This pathway is alpha-Linolenic acid metabolism - Actinosynnema mirum.
KEGG pathway ami00592
Class: Metabolism > Lipid metabolism
